Pectin degradation in Adhaeribacter pallidiroseus

Class: Glycan metabolism. Proteins placed by automatic annotation (unreviewed entries).

Sub-pathway: 2-dehydro-3-deoxy-D-gluconate from pectin
Step 4 of 5: 5-dehydro-4-deoxy-D-glucuronate isomerase (EC 5.3.1.17). Genes: kduI (AHMF7616_02021, A0A369QMG5)
  5-dehydro-4-deoxy-D-glucuronate = 3-deoxy-D-glycero-2,5-hexodiulosonate [RHEA:23896]
